Disease: NEUROOCULAR SYNDROME 1
Species: Mus musculus
Database: Rat Genome Database disease ontology annotations
Description: This is a disease that encompasses a broad spectrum of overlapping anomalies, with developmental delay or impaired intellectual development and eye abnormalities that show marked variability.
Identifier: DOID:9004543
Synonyms: PRR12-RELATED CONDITION
Parent terms: is a Neuroocular syndrome
Evidence codes: ISO sequence orthology

Genes annotated directly (1):
- Prr12 (proline rich 12): ISO from OMIM; ISO from ClinVar PMID:25741868
